Lipoprotein biosynthesis (diacylglyceryl transfer) in Actinoplanes awajinensis subsp. mycoplanecinus

Class: Protein modification. Proteins placed by automatic annotation (unreviewed entries).

Member: phosphatidylglycerol--prolipoprotein diacylglyceryl transferase (EC 2.5.1.145). Genes: lgt (ADL15_41970, A0A101JDU8)
  L-cysteinyl-[prolipoprotein] + a 1,2-diacyl-sn-glycero-3-phospho-(1'-sn-glycerol) = an S-1,2-diacyl-sn-glyceryl-L-cysteinyl-[prolipoprotein] + sn-glycerol 1-phosphate + H(+) [RHEA:56712]
